Organism: Geothermobacter hydrogeniphilus. Proteins placed by automatic annotation (unreviewed entries).

Member: D-alanine--D-alanine ligase (EC 6.3.2.4). Genes: ddl (B5V00_04065, A0A1X0YBT5)
  2 D-alanine + ATP = D-alanyl-D-alanine + ADP + phosphate + H(+) [RHEA:11224]
Member: UDP-N-acetylmuramate dehydrogenase (EC 1.3.1.98). Genes: murB (B5V00_04060, A0A1X0YBJ3)
  UDP-N-acetyl-alpha-D-muramate + NADP(+) = UDP-N-acetyl-3-O-(1-carboxyvinyl)-alpha-D-glucosamine + NADPH + H(+) [RHEA:12248]
Member: glutamate racemase (EC 5.1.1.3). Genes: murI (B5V00_08775, A0A1X0Y5B0)
  L-glutamate = D-glutamate [RHEA:12813]
Member: UDP-N-acetylmuramoyl-L-alanine--D-glutamate ligase (EC 6.3.2.9). Genes: murD (B5V00_04040, A0A1X0YBA7)
  UDP-N-acetyl-alpha-D-muramoyl-L-alanine + D-glutamate + ATP = UDP-N-acetyl-alpha-D-muramoyl-L-alanyl-D-glutamate + ADP + phosphate + H(+) [RHEA:16429]
Member: UDP-N-acetylglucosamine 1-carboxyvinyltransferase (EC 2.5.1.7). Genes: murA (B5V00_15345, A0A1X0XQ85)
  phosphoenolpyruvate + UDP-N-acetyl-alpha-D-glucosamine = UDP-N-acetyl-3-O-(1-carboxyvinyl)-alpha-D-glucosamine + phosphate [RHEA:18681]
Member: UDP-N-acetylmuramate--L-alanine ligase (EC 6.3.2.8). Genes: murC (B5V00_04055, A0A1X0YBC1)
  UDP-N-acetyl-alpha-D-muramate + L-alanine + ATP = UDP-N-acetyl-alpha-D-muramoyl-L-alanine + ADP + phosphate + H(+) [RHEA:23372]
Member: UDP-N-acetylmuramoyl-L-alanyl-D-glutamate--2,6-diaminopimelate ligase (EC 6.3.2.13). Genes: murE (B5V00_04025, A0A1X0YBH8)
  UDP-N-acetyl-alpha-D-muramoyl-L-alanyl-D-glutamate + meso-2,6-diaminopimelate + ATP = UDP-N-acetyl-alpha-D-muramoyl-L-alanyl-gamma-D-glutamyl-meso-2,6-diaminopimelate + ADP + phosphate + H(+) [RHEA:23676]
Member: peptidoglycan glycosyltransferase (EC 2.4.99.28). Genes: B5V00_12320 (A0A1X0XZ77), rodA (B5V00_02735, A0A1X0YCS2)
  [GlcNAc-(1->4)-Mur2Ac(oyl-L-Ala-gamma-D-Glu-L-Lys-D-Ala-D-Ala)](n)-di-trans,octa-cis-undecaprenyl diphosphate + beta-D-GlcNAc-(1->4)-Mur2Ac(oyl-L-Ala-gamma-D-Glu-L-Lys-D-Ala-D-Ala)-di-trans,octa-cis-undecaprenyl diphosphate = [GlcNAc-(1->4)-Mur2Ac(oyl-L-Ala-gamma-D-Glu-L-Lys-D-Ala-D-Ala)](n+1)-di-trans,octa-cis-undecaprenyl diphosphate + di-trans,octa-cis-undecaprenyl diphosphate + H(+) [RHEA:23708]
Member: UDP-N-acetylmuramoyl-tripeptide--D-alanyl-D-alanine ligase (EC 6.3.2.10). Genes: murF (B5V00_04030, A0A1X0YBJ4)
  D-alanyl-D-alanine + UDP-N-acetyl-alpha-D-muramoyl-L-alanyl-gamma-D-glutamyl-meso-2,6-diaminopimelate + ATP = UDP-N-acetyl-alpha-D-muramoyl-L-alanyl-gamma-D-glutamyl-meso-2,6-diaminopimeloyl-D-alanyl-D-alanine + ADP + phosphate + H(+) [RHEA:28374]
Member: phospho-N-acetylmuramoyl-pentapeptide-transferase (EC 2.7.8.13). Genes: mraY (B5V00_04035, A0A1X0YBU4)
  UDP-N-acetyl-alpha-D-muramoyl-L-alanyl-gamma-D-glutamyl-meso-2,6-diaminopimeloyl-D-alanyl-D-alanine + di-trans,octa-cis-undecaprenyl phosphate = di-trans,octa-cis-undecaprenyl diphospho-N-acetyl-alpha-D-muramoyl-L-alanyl-D-glutamyl-meso-2,6-diaminopimeloyl-D-alanyl-D-alanine + UMP [RHEA:28386]
Member: undecaprenyldiphospho-muramoylpentapeptide beta-N-acetylglucosaminyltransferase (EC 2.4.1.227). Genes: murG (B5V00_04050, A0A1X0YBH2)
  di-trans,octa-cis-undecaprenyl diphospho-N-acetyl-alpha-D-muramoyl-L-alanyl-D-glutamyl-meso-2,6-diaminopimeloyl-D-alanyl-D-alanine + UDP-N-acetyl-alpha-D-glucosamine = di-trans,octa-cis-undecaprenyl diphospho-[N-acetyl-alpha-D-glucosaminyl-(1->4)]-N-acetyl-alpha-D-muramoyl-L-alanyl-D-glutamyl-meso-2,6-diaminopimeloyl-D-alanyl-D-alanine + UDP + H(+) [RHEA:31227]
Other members. Genes: B5V00_13075 (A0A1X0XXF0), B5V00_09955 (A0A1X0Y3H1), murJ (B5V00_00365, A0A1X0YE26)

Pathway: peptidoglycan biosynthesis (cell wall biogenesis) in Geothermobacter hydrogeniphilus.
